Nonhomologous End-Joining (NHEJ)

Organism: Xenopus tropicalis
Source: Reactome R-XTR-5693571; GO: double-strand break repair via nonhomologous end joining (GO:0006303)

Inferred computationally, by protein orthology, from the curated human pathway; names of forms and residue numbers follow that pathway's proteins.

Parent pathway: DNA Double-Strand Break Repair

Evidence (PubMed): 22179609, 12364621, 15451442, 23505375, 10802669, 19001859, 22373579, 12509254, 23727112, 11493912, 16377563, 12607005, 12023295, 11955432, 10757784, 16439205, 17525340, 23333306, 21293379, 15790808, 8422676, 17470781, 23306437, 10572166, 22529269, 16093244, 15574327, 25512557, 16914548, 14561766, 12077346, 11030616, 10959836

Steps:

Step 1: POLL or POLM extends aligned DNA DSB ends to fill gaps
Inputs: p-T2609,S2612,T2638,T2647-PRKDC:XRCC5:XRCC6:p-S516,S645-DCLRE1C:XRCC4:LIG4:NHEJ1:POLL,POLM:Ligatable DNA DSB ends + dNTP
Outputs: p-T2609,S2612,T2638,T2647-PRKDC:XRCC5:XRCC6:p-S516,S645-DCLRE1C:XRCC4:LIG4:NHEJ1:POLL,POLM:Extended ligatable DNA DSB ends + PPi
Location: nucleoplasm
Enzyme or catalyst: p-T2609,S2612,T2638,T2647-PRKDC:XRCC5:XRCC6:p-S516,S645-DCLRE1C:XRCC4:LIG4:NHEJ1:POLL,POLM:Ligatable DNA DSB ends, DNA-directed DNA polymerase activity (active unit: POLL) (EC 2.7.7.7)
Where:
  p-T2609,S2612,T2638,T2647-PRKDC:XRCC5:XRCC6:p-S516,S645-DCLRE1C:XRCC4:LIG4:NHEJ1:POLL,POLM:Ligatable DNA DSB ends = complex of NHEJ1, XRCC4:LIG4, phospho-dclre1c, Ligatable DNA DSB ends, 2 p-T2609,S2612,T2638,T2647-PRKDC:XRCC5:XRCC6 heterotrimer, POLL
  NHEJ1 (as a complex) = complex of 2 NHEJ1
  XRCC4:LIG4 = complex of XRCC4 homodimer, LIG4
  XRCC4 homodimer = complex of 2 XRCC4
  phospho-dclre1c: with O-phospho-L-serine at 645, O-phospho-L-serine at 516
  p-T2609,S2612,T2638,T2647-PRKDC:XRCC5:XRCC6 heterotrimer = complex of Ghost homologue of p-T2609,S2612,T2638,T2647-PRKDC, XRCC5:XRCC6
  XRCC5:XRCC6 = complex of XRCC6, Ghost homologue of XRCC5
  dNTP = 2'-deoxyribonucleoside triphosphate
  p-T2609,S2612,T2638,T2647-PRKDC:XRCC5:XRCC6:p-S516,S645-DCLRE1C:XRCC4:LIG4:NHEJ1:POLL,POLM:Extended ligatable DNA DSB ends = complex of NHEJ1, XRCC4:LIG4, phospho-dclre1c, 2 p-T2609,S2612,T2638,T2647-PRKDC:XRCC5:XRCC6 heterotrimer, POLL, Extended ligatable DNA DSB ends
Evidence (PubMed): 14561766, 12077346, 16061182, 18397950, 15451442

Members (6): dclre1c, lig4, nhej1, poll, xrcc4, xrcc6